Polyamine metabolism > polyamine degradation > FAD-dependent polyamine oxidase activities
Amborella trichopoda, MapMan bin assignment (PLAZA 5.0)

Identifier: 8.5.2
Parent bin: Polyamine metabolism > polyamine degradation
Child terms with annotated genes: Polyamine metabolism > polyamine degradation > FAD-dependent polyamine oxidase activities > cytosolic polyamine oxidase (PAO1) (3); Polyamine metabolism > polyamine degradation > FAD-dependent polyamine oxidase activities > peroxisomal polyamine oxidase (PAO2/3/4) (2); Polyamine metabolism > polyamine degradation > FAD-dependent polyamine oxidase activities > polyamine oxidase (PAO5) (1)

Polyamine metabolism > polyamine degradation > FAD-dependent polyamine oxidase activities > cytosolic polyamine oxidase (PAO1) (3):
- ATR0730G005
- ATR0712G020
- ATR0626G261

Polyamine metabolism > polyamine degradation > FAD-dependent polyamine oxidase activities > peroxisomal polyamine oxidase (PAO2/3/4) (2):
- ATR0618G099
- ATR1098G053

Polyamine metabolism > polyamine degradation > FAD-dependent polyamine oxidase activities > polyamine oxidase (PAO5) (1):
ATR0749G083
